A KEGG organism pathway
Organism: Dickeya dadantii 3937 (Prokaryotes > Bacteria > Enterobacteria > Dickeya)
Derived from the reference map by orthology, which does not show that the pathway is active here.

[Reaction sequence 1]
(1) Acetyl-CoA <=> Acetyl phosphate. Acetyl-CoA + Orthophosphate <=> CoA + Acetyl phosphate (R00230, EC 2.3.1.8). Catalysed by phosphate acetyltransferase: pta (Dda3937_04018).
(2) Acetyl phosphate <=> Acetate. ATP + Acetate <=> ADP + Acetyl phosphate (R00315, EC 2.7.2.1). Catalysed by acetate kinase: ackA (Dda3937_04019).

[Reaction sequence 2 (genes listed for only part of it)]
(1) Acetyl-CoA => Pyruvate. 2 Reduced ferredoxin + Acetyl-CoA + CO2 + 2 H+ <=> 2 Oxidized ferredoxin + Pyruvate + CoA (R01196, EC 1.2.7.1). Catalysed by pyruvate-ferredoxin/flavodoxin oxidoreductase: Dda3937_01176, nifJ (Dda3937_02153). Alternatively: Pyruvate + CoA + Oxidized flavodoxin <=> Acetyl-CoA + CO2 + Reduced flavodoxin (R10866, EC 1.2.8.1). Catalysed by pyruvate-ferredoxin/flavodoxin oxidoreductase: Dda3937_01176, nifJ.
(2) Pyruvate => Phosphoenolpyruvate. ATP + Pyruvate + H2O <=> AMP + Phosphoenolpyruvate + Orthophosphate (R00199, EC 2.7.9.2). Catalysed by pyruvate, water dikinase: pps (Dda3937_03524).
(3) Phosphoenolpyruvate => Oxaloacetate. Orthophosphate + Oxaloacetate <=> H2O + Phosphoenolpyruvate + CO2 (R00345, EC 4.1.1.31). Catalysed by phosphoenolpyruvate carboxylase: ppc (Dda3937_02057).
(4) Oxaloacetate => (S)-Malate. (S)-Malate + NAD+ <=> Oxaloacetate + NADH + H+ (R00342, EC 1.1.1.37). Catalysed by malate dehydrogenase: mdh (Dda3937_03529).
(5) (S)-Malate <=> Fumarate. (S)-Malate <=> Fumarate + H2O (R01082, EC 4.2.1.2). Catalysed by fumarate hydratase, class I: fumA (Dda3937_01438); fumarate hydratase, class II: fumC (Dda3937_04126).
(6) Fumarate <=> Succinate. Quinone + Succinate <=> Hydroquinone + Fumarate (R02164, EC 1.3.5.1). Catalysed by succinate dehydrogenase flavoprotein subunit: sdhA (Dda3937_01537); succinate dehydrogenase iron-sulfur subunit: sdhB (Dda3937_01536); succinate dehydrogenase cytochrome b subunit: sdhC (Dda3937_01539); succinate dehydrogenase membrane anchor subunit: sdhD (Dda3937_01538); succinate dehydrogenase flavoprotein subunit: frdA (Dda3937_02147); succinate dehydrogenase iron-sulfur subunit: frdB (Dda3937_02146); succinate dehydrogenase subunit C: frdC (Dda3937_02145); succinate dehydrogenase subunit D: frdD (Dda3937_02144).
(7) Succinate => Succinyl-CoA. ATP + Succinate + CoA <=> ADP + Orthophosphate + Succinyl-CoA (R00405, EC 6.2.1.5). Catalysed by succinyl-CoA synthetase alpha subunit: sucD (Dda3937_01532); succinyl-CoA synthetase beta subunit: sucC (Dda3937_01533).
(8) Succinyl-CoA => 2-Oxoglutarate. Reaction R01197. No gene is listed for this step.
(9) 2-Oxoglutarate => Isocitrate. Isocitrate + NADP+ <=> 2-Oxoglutarate + CO2 + NADPH + H+ (R00267, EC 1.1.1.42). Catalysed by isocitrate dehydrogenase: icd (Dda3937_02082).
(10) Isocitrate => cis-Aconitate. Isocitrate <=> cis-Aconitate + H2O (R01900, EC 4.2.1.3). Catalysed by aconitate hydratase: acnA (Dda3937_04039); aconitate hydratase 2 / 2-methylisocitrate dehydratase: acnB (Dda3937_02637).
(11) cis-Aconitate => Citrate. Citrate <=> cis-Aconitate + H2O (R01325, EC 4.2.1.3). Catalysed by aconitate hydratase: acnA; aconitate hydratase 2 / 2-methylisocitrate dehydratase: acnB.
(12) Citrate => (3S)-Citryl-CoA. Reaction R01322. No gene is listed for this step.
(13) (3S)-Citryl-CoA => Oxaloacetate + Acetyl-CoA. Reaction R00354. No gene is listed for this step.

[Further reactions]
  Acetyl-CoA => Malonyl-CoA. ATP + Acetyl-CoA + HCO3- <=> ADP + Orthophosphate + Malonyl-CoA (R00742, EC 6.4.1.2). Catalysed by acetyl-CoA carboxylase, biotin carboxylase subunit: Dda3937_02461, accC (Dda3937_01600); acetyl-CoA carboxylase carboxyl transferase subunit alpha: accA (Dda3937_01892); acetyl-CoA carboxylase carboxyl transferase subunit beta: accD (Dda3937_02103); acetyl-CoA carboxylase biotin carboxyl carrier protein: accB (Dda3937_04028), Dda3937_02460.
  CO2 => Formate. CO2 + Hydrogen <=> Formate (R12754, EC 1.17.98.5). Catalysed by formate dehydrogenase (hydrogenase) / hydrogen-dependent carbon dioxide reductase: fdhF (Dda3937_00742).
  10-Formyltetrahydrofolate => 5,10-Methenyltetrahydrofolate. 5,10-Methenyltetrahydrofolate + H2O <=> 10-Formyltetrahydrofolate + H+ (R01655, EC 3.5.4.9). Catalysed by methylenetetrahydrofolate dehydrogenase (NADP+) / methenyltetrahydrofolate cyclohydrolase: folD (Dda3937_01676).
  5,10-Methenyltetrahydrofolate => 5,10-Methylenetetrahydrofolate. 5,10-Methylenetetrahydrofolate + NADP+ <=> 5,10-Methenyltetrahydrofolate + NADPH (R01220, EC 1.5.1.5). Catalysed by methylenetetrahydrofolate dehydrogenase (NADP+) / methenyltetrahydrofolate cyclohydrolase: folD.
  5,10-Methylenetetrahydrofolate => 5-Methyltetrahydrofolate. 5-Methyltetrahydrofolate + NAD+ <=> 5,10-Methylenetetrahydrofolate + NADH + H+ (R07168, EC 1.5.1.54). Catalysed by methylenetetrahydrofolate reductase (NADH): metF (Dda3937_03890).
  Acetate => Acetyl-CoA. ATP + Acetate + CoA <=> AMP + Diphosphate + Acetyl-CoA (R00235, EC 6.2.1.1). Catalysed by acetyl-CoA synthetase: acs (Dda3937_02455).

Name of this pathway: Carbon fixation pathways in prokaryotes - Dickeya dadantii 3937
KEGG pathway ddd00720
Class: Metabolism > Energy metabolism

[Modules complete in this genome]
  Phosphate acetyltransferase-acetate kinase pathway, acetyl-CoA => acetate (M00579)
